Organism: Panicum hallii
Source: MapMan bin assignment (PLAZA 5.0)

Component SCD1 (1):
Pahal.5G270700

Component SCD2 (3):
Pahal.5G032600, Pahal.3G118000, Pahal.8G188500

MapMan bin: Vesicle trafficking > exocytic trafficking > exocytosis regulation > Exocyst-associated SCD complex
Identifier: 22.5.2.1
Parent bin: Vesicle trafficking > exocytic trafficking > exocytosis regulation
Child terms with annotated genes: Vesicle trafficking > exocytic trafficking > exocytosis regulation > Exocyst-associated SCD complex > component SCD1 (1); Vesicle trafficking > exocytic trafficking > exocytosis regulation > Exocyst-associated SCD complex > component SCD2 (3)
